Lipopolysaccharide biosynthesis in Aurantiacibacter gangjinensis

Class: Bacterial outer membrane biogenesis. Proteins placed by automatic annotation (unreviewed entries).

Member: 3-deoxy-8-phosphooctulonate synthase (EC 2.5.1.55). Genes: kdsA (AAW01_10230, A0A0G9MMC5)
  D-arabinose 5-phosphate + phosphoenolpyruvate + H2O = 3-deoxy-alpha-D-manno-2-octulosonate-8-phosphate + phosphate [RHEA:14053]
